One subsystem of 485880.11 (emmamglass/ProbioticsAndWomensHealth), a genome-scale metabolic model of Pseudomonas kurunegalensis: 4 reactions and 1 gene.
The model file names no subsystems; reactions are grouped by the subsystem or pathway that their identifiers have in BiGG, VMH, KEGG or MetaCyc, so a group may be only a fragment of its pathway.

1. (-)-Limonene,NADPH:oxygen oxidoreductase (6-hydroxylating), EC 1.14.13.48
   NADPH + O2 + H+ + Limonene -> (-)-trans-Carveol + H2O + NADP  (cytosol)
   Genes: ag:AAC25032

2. Carveol Dehydrogenase, EC 1.1.1.243
   NADP + (-)-trans-Carveol <-> Carvol + NADPH + H+  (cytosol)
   Genes: ag:AAC25032

3. (-)-Limonene,NADPH:oxygen oxidoreductase (7-hydroxylating), EC 1.14.13.49
   NADPH + O2 + H+ + Limonene -> Perillyl alcohol + H2O + NADP  (cytosol)
   Genes: ag:AAC25032

4. Geranyl-Diphosphate Diphosphate-Lyase [Cyclizing, (-)-Endo-Fenchol-Forming], EC 4.2.3.10
   H2O + Geranyldiphosphate <-> Fenchyl alcohol + PPi + H+  (cytosol)

Subsystem: Monoterpenoid biosynthesis